A KEGG organism pathway
Organism: Lolium perenne (perennial ryegrass) (Eukaryotes > Plants > Monocots > Grass family)
Derived from the reference map by orthology, which does not show that the pathway is active here.

Reactions
Indoleglycerol phosphate => Indole. Indoleglycerol phosphate <=> Indole + D-Glyceraldehyde 3-phosphate (R02340, EC 4.1.2.8). Catalysed by indole-3-glycerol-phosphate lyase: 127292386, 127292387, 127292388, 127292389, 127292390, 127314834, 127348350.
Indolin-2-one => 3-Hydroxyindolin-2-one. Indolin-2-one + [Reduced NADPH---hemoprotein reductase] + Oxygen <=> 3-Hydroxyindolin-2-one + [Oxidized NADPH---hemoprotein reductase] + H2O (R07421, EC 1.14.14.157). Catalysed by indolin-2-one monooxygenase: 127336134.
DIBOA => DIBOA-glucoside. UDP-glucose + DIBOA <=> UDP + DIBOA-glucoside (R07426, EC 2.4.1.202). Catalysed by UDP-glucosyltransferase BX8/BX9: 127292054, 127318637, 127327390, 127330662.

This pathway is Benzoxazinoid biosynthesis - Lolium perenne (perennial ryegrass).
KEGG pathway lper00402
Class: Metabolism > Biosynthesis of other secondary metabolites

Benzoxazinoids (hydroxamic acids) are plant secondary metabolites that serve as important factors for host resistance against microbial pathogens and insects and for allelopathic effects. They are found in grass family and some eudicot families. The predominant benzoxazinoids are DIBOA and its 7-methoxy derivative DIMBOA, which are stored as glucosides in vacuoles. In maize, benzoxazinoid biosynthesis branches off from tryptophan biosynthesis at indole-3-glycerol phosphate, which is converted to indole by indole-3-glycerol phosphate lyase, BX1. Subsequently four cytochrome P450 monooxygenases (BX2-BX5) catalyze the introduction of four oxygen atoms into the indole moiety, yielding DIBOA. After glucosylation by UDP-glucosyltransferase (BX8/BX9), the glucoside is further modified by hydroxylation and O-methylation at C-7 to form DIMBOA-glucoside.
